# Carbohydrate metabolism > starch metabolism > biosynthesis > starch synthase activities > starch synthase (SSIV)

Organism: Brassica napus
Source: MapMan bin assignment (PLAZA 5.0)

Genes assigned to this bin (1):
- A08p13610

Identifier: 3.2.2.4.4
Parent bin: Carbohydrate metabolism > starch metabolism > biosynthesis > starch synthase activities
